# Streptococcus pneumoniae HKU1-14

Carbohydrate-active enzymes of this genome, by CAZy family (locus or protein name [GenBank protein]).
Taxonomy ID: 1313
Lineage: cellular organisms; Bacteria; Bacillati; Bacillota; Bacilli; Lactobacillales; Streptococcaceae; Streptococcus
Glycoside Hydrolases (GH) in 41 proteins; GlycosylTransferases (GT) in 21 proteins; Polysaccharide Lyases (PL) in 2 proteins; Carbohydrate Esterases (CE) in 3 proteins; Carbohydrate-Binding Modules (CBM) in 15 proteins

GH1
  BWQ98_09800 [AZT88029.1]
  BWQ98_01350 [AZT86592.1]
  BWQ98_02660 [AZT86814.1]
  BWQ98_05865 (LacG) [AZT87365.1]
  BWQ98_03350 (fragment) [AZT86930.1]
GH2+CBM71+CBM71
  BWQ98_02985 [AZT86867.1]
GH13
  BWQ98_08955 (GtfA) [AZT87920.1]
  BWQ98_08890 (TreC) [AZT87909.1]
  BWQ98_06565 [AZT87494.1]
  BWQ98_01665 [AZT86650.1]
GH20
  BWQ98_10490 [AZT88141.1]
GH20+GH20
  BWQ98_00320 [AZT86409.1]
GH23
  BWQ98_04300 [AZT87095.1]
  BWQ98_05200 [AZT87251.1]
GH25
  BWQ98_07460 [AZT87653.1]
  BWQ98_05005 [AZT87219.1]
GH29
  BWQ98_10610 [AZT88163.1]
  BWQ98_10515 [AZT88146.1]
GH31
  BWQ98_01520 [AZT86623.1]
GH32
  BWQ98_08430 [AZT87825.1]
  BWQ98_08155 [AZT87777.1]
GH35
  BWQ98_00330 [AZT86411.1]
GH36
  BWQ98_10600 [AZT88161.1]
  BWQ98_10605 [AZT88162.1]
  BWQ98_08975 [AZT87924.1]
GH38
  BWQ98_10500 [AZT88143.1]
GH73
  BWQ98_04890 [AZT87198.1]
GH77
  BWQ98_10310 (MalQ) [AZT88108.1]
GH85+CBM32
  BWQ98_02275 [AZT86750.1]
GH88
  BWQ98_01575 [AZT86632.1]
GH92
  BWQ98_10510 [AZT88145.1]
GH95
  BWQ98_07800 [AZT87712.1]
GH101+CBM32
  BWQ98_01745 [AZT86659.1]
GH125
  BWQ98_10505 [AZT88144.1]
GT2
  BWQ98_07610 [AZT88279.1]
  BWQ98_06480 [AZT87477.1]
  BWQ98_00420 (fragment) [AZT86427.1]
  BWQ98_01715 [AZT86654.1]
  BWQ98_00415 (fragment) [AZT86426.1]
  BWQ98_00515 [AZT86443.1]
GT4
  BWQ98_05425 [AZT87290.1]
  BWQ98_06485 [AZT87478.1]
  BWQ98_05430 [AZT87291.1]
  BWQ98_00685 [AZT86471.1]
GT5
  BWQ98_05660 [AZT87332.1]
GT8
  BWQ98_02080 (fragment) [AZT86719.1]
  BWQ98_02075 (fragment) [AZT86718.1]
GT28
  BWQ98_03175 [AZT86899.1]
GT35
  BWQ98_10305 [AZT88107.1]
GT51
  BWQ98_09745 [AZT88021.1]
  BWQ98_10255 [AZT88099.1]
  BWQ98_01750 [AZT86660.1]
GT119
  BWQ98_05385 [AZT87282.1]
  BWQ98_03700 [AZT86993.1]
GT121
  BWQ98_08945 [AZT87918.1]
PL8
  BWQ98_01530 [AZT86625.1]
PL12
  BWQ98_01600 [AZT86637.1]
CE4
  BWQ98_06995 [AZT88276.1]
CE7
  BWQ98_08000 [AZT87751.1]
CE9
  BWQ98_09965 (NagA) [AZT88061.1]
CBM34+GH13
  BWQ98_05295 (fragment) [AZT87268.1]
CBM40+GH33
  BWQ98_07990 [AZT87749.1]
CBM40+GH33+GH33
  BWQ98_07965 [AZT87744.1]
CBM41+CBM41+CBM48+GH13
  BWQ98_01365 [AZT86595.1]
CBM41+CBM48+GH13
  BWQ98_05625 (PulA) [AZT87326.1]
CBM47
  BWQ98_03825 (fragment) [AZT87012.1]
CBM48+GH13
  BWQ98_05645 [AZT87329.1]
CBM50
  BWQ98_10000 [AZT88066.1]
  BWQ98_00545 [AZT86449.1]
CBM51+CBM51+GH98
  BWQ98_10590 [AZT88159.1]